Base excision repair - Hymenobacter tibetensis
KEGG pathway htb03410
Organism: Hymenobacter tibetensis (Prokaryotes > Bacteria > Bacteroidota > Hymenobacter)
Derived from the reference map by orthology, which does not show that the pathway is active here.
Class: Genetic Information Processing > Replication and repair

Base excision repair (BER) is the predominant DNA damage repair pathway for the processing of small base lesions, derived from oxidation and alkylation damages. BER is normally defined as DNA repair initiated by lesion-specific DNA glycosylases and completed by either of the two sub-pathways: short-patch BER where only one nucleotide is replaced and long-patch BER where 2-13 nucleotides are replaced. Each sub-pathway of BER relies on the formation of protein complexes that assemble at the site of the DNA lesion and facilitate repair in a coordinated fashion. This process of complex formation appears to provide an increase in specificity and efficiency to the BER pathway, thereby facilitating the maintenance of genome integrity by preventing the accumulation of highly toxic repair intermediates.

Genes:
- MTX78_18195: endonuclease III [K10773; EC 3.2.2.-, 4.2.99.18]
- nth (MTX78_02590): endonuclease III [K10773; EC 3.2.2.-, 4.2.99.18]
- MTX78_04300: Fe-S cluster assembly protein HesB [K10773; EC 3.2.2.-, 4.2.99.18]
- MTX78_16900: uracil-DNA glycosylase [K03648; EC 3.2.2.27]
- mutY (MTX78_02555): A/G-specific adenine glycosylase [K03575; EC 3.2.2.31]
- MTX78_19655: DNA-3-methyladenine glycosylase [K03652; EC 3.2.2.21]
- mutM (MTX78_13260): DNA-formamidopyrimidine glycosylase [K10563; EC 3.2.2.23, 4.2.99.18]
- MTX78_15680: DNA-3-methyladenine glycosylase 2 family protein [K01247; EC 3.2.2.21]
- MTX78_07535: DNA-3-methyladenine glycosylase I [K01246; EC 3.2.2.20]
- MTX78_22205: exodeoxyribonuclease III [K01142; EC 3.1.11.2]
- polA (MTX78_01705): DNA polymerase I [K02335; EC 2.7.7.7]
- MTX78_22275: DHH family phosphoesterase [K07462; EC 3.1.-.-]
- recJ (MTX78_00070): single-stranded-DNA-specific exonuclease RecJ [K07462; EC 3.1.-.-]
- ligA (MTX78_10455): NAD-dependent DNA ligase LigA [K01972; EC 6.5.1.2]
